HSP90B1
Organism: Bos taurus
Protein name: Endoplasmin

Receptors in cell-cell communication lists:
- LRP1: listed by ConnectomeDB2025; inferred from the human pair; PMID 11248808, 11290339
- LY96 (Lymphocyte antigen 96): listed by ConnectomeDB2025; inferred from the human pair; PMID 11912201
- SCARF1: listed by ConnectomeDB2025; inferred from the human pair; PMID 15371419
- TLR2 (Toll-like receptor 2): listed by ConnectomeDB2025; inferred from the human pair; PMID 11912201
- TLR4 (Toll-like receptor 4): listed by ConnectomeDB2025; inferred from the human pair; PMID 11912201